A KEGG organism pathway
Organism: Esox lucius (northern pike) (Eukaryotes > Animals > Fishes > other Teleostei) (part 4 of 4)
Projected from a reference pathway through KEGG orthologs, so not all of it need apply to this organism.

Genes:
- 114837485: 5S ribosomal RNA [K01981]
- 114837486: 5S ribosomal RNA [K01981]
- 114837487: 5S ribosomal RNA [K01981]
- 114837488: 5S ribosomal RNA [K01981]
- 114837489: 5S ribosomal RNA [K01981]
- 114837499: 5S ribosomal RNA [K01981]
- 114837510: 5S ribosomal RNA [K01981]
- 114837521: 5S ribosomal RNA [K01981]
- 114837532: 5S ribosomal RNA [K01981]
- 114837543: 5S ribosomal RNA [K01981]
- 114837549: 5S ribosomal RNA [K01981]
- 114837555: 5S ribosomal RNA [K01981]
- 114837566: 5S ribosomal RNA [K01981]
- 114837577: 5S ribosomal RNA [K01981]
- 114837587: 5S ribosomal RNA [K01981]
- 114837588: 5S ribosomal RNA [K01981]
- 114837589: 5S ribosomal RNA [K01981]
- 114837590: 5S ribosomal RNA [K01981]
- 114837591: 5S ribosomal RNA [K01981]
- 114837592: 5S ribosomal RNA [K01981]
- 114837593: 5S ribosomal RNA [K01981]
- 114837594: 5S ribosomal RNA [K01981]
- 114837595: 5S ribosomal RNA [K01981]
- 114837596: 5S ribosomal RNA [K01981]
- 114837597: 5S ribosomal RNA [K01981]
- 114837598: 5S ribosomal RNA [K01981]
- 114837599: 5S ribosomal RNA [K01981]
- 114837600: 5S ribosomal RNA [K01981]
- 114837601: 5S ribosomal RNA [K01981]
- 114837602: 5S ribosomal RNA [K01981]
- 114837603: 5S ribosomal RNA [K01981]
- 114837604: 5S ribosomal RNA [K01981]
- 114837605: 5S ribosomal RNA [K01981]
- 114837606: 5S ribosomal RNA [K01981]
- 114837607: 5S ribosomal RNA [K01981]
- 114837608: 5S ribosomal RNA [K01981]
- 114837609: 5S ribosomal RNA [K01981]
- 114837610: 5S ribosomal RNA [K01981]
- 114837611: 5S ribosomal RNA [K01981]
- 114837612: 5S ribosomal RNA [K01981]
- 114837613: 5S ribosomal RNA [K01981]
- 114837614: 5S ribosomal RNA [K01981]
- 114837615: 5S ribosomal RNA [K01981]
- 114837616: 5S ribosomal RNA [K01981]
- 114837617: 5S ribosomal RNA [K01981]
- 114837618: 5S ribosomal RNA [K01981]
- 114837619: 5S ribosomal RNA [K01981]
- 114837620: 5S ribosomal RNA [K01981]
- 114837621: 5S ribosomal RNA [K01981]
- 114837622: 5S ribosomal RNA [K01981]
- 114837623: 5S ribosomal RNA [K01981]
- 114837624: 5S ribosomal RNA [K01981]
- 114837625: 5S ribosomal RNA [K01981]
- 114837626: 5S ribosomal RNA [K01981]
- 114837627: 5S ribosomal RNA [K01981]
- 114837628: 5S ribosomal RNA [K01981]
- 114837629: 5S ribosomal RNA [K01981]
- 114837630: 5S ribosomal RNA [K01981]
- 114837632: 5S ribosomal RNA [K01981]
- 114837633: 5S ribosomal RNA [K01981]
- 114837634: 5S ribosomal RNA [K01981]
- 114837635: 5S ribosomal RNA [K01981]
- 114837636: 5S ribosomal RNA [K01981]
- 114837637: 5S ribosomal RNA [K01981]
- 114837645: 5S ribosomal RNA [K01981]
- 114837651: 5S ribosomal RNA [K01981]
- 114837655: 5S ribosomal RNA [K01981]
- 114837656: 5S ribosomal RNA [K01981]
- 114837657: 5S ribosomal RNA [K01981]
- 114837658: 5S ribosomal RNA [K01981]
- 114837659: 5S ribosomal RNA [K01981]
- 114837660: 5S ribosomal RNA [K01981]
- 114837661: 5S ribosomal RNA [K01981]
- 114837662: 5S ribosomal RNA [K01981]
- 114837663: 5S ribosomal RNA [K01981]
- 114837664: 5S ribosomal RNA [K01981]
- 114837665: 5S ribosomal RNA [K01981]
- 114837666: 5S ribosomal RNA [K01981]
- 114837667: 5S ribosomal RNA [K01981]
- 114837668: 5S ribosomal RNA [K01981]
- 114837669: 5S ribosomal RNA [K01981]
- 114837670: 5S ribosomal RNA [K01981]
- 114837671: 5S ribosomal RNA [K01981]
- 114837672: 5S ribosomal RNA [K01981]
- 114837673: 5S ribosomal RNA [K01981]
- 114837674: 5S ribosomal RNA [K01981]
- 114837675: 5S ribosomal RNA [K01981]
- 114837676: 5S ribosomal RNA [K01981]
- 114837677: 5S ribosomal RNA [K01981]
- 114837678: 5S ribosomal RNA [K01981]
- 114837679: 5S ribosomal RNA [K01981]
- 114837680: 5S ribosomal RNA [K01981]
- 114837681: 5S ribosomal RNA [K01981]
- 114837682: 5S ribosomal RNA [K01981]
- 114837683: 5S ribosomal RNA [K01981]
- 114837684: 5S ribosomal RNA [K01981]
- 114837685: 5S ribosomal RNA [K01981]
- 114837686: 5S ribosomal RNA [K01981]
- 114837687: 5S ribosomal RNA [K01981]
- 114837688: 5S ribosomal RNA [K01981]
- 114837689: 5S ribosomal RNA [K01981]
- 114837690: 5S ribosomal RNA [K01981]
- 114837691: 5S ribosomal RNA [K01981]
- 114837692: 5S ribosomal RNA [K01981]
- 114837693: 5S ribosomal RNA [K01981]
- 114837694: 5S ribosomal RNA [K01981]
- 114837695: 5S ribosomal RNA [K01981]
- 114837696: 5S ribosomal RNA [K01981]
- 114837697: 5S ribosomal RNA [K01981]
- 114837698: 5S ribosomal RNA [K01981]
- 114837699: 5S ribosomal RNA [K01981]
- 114837700: 5S ribosomal RNA [K01981]
- 114837701: 5S ribosomal RNA [K01981]
- 114837702: 5S ribosomal RNA [K01981]
- 114837703: 5S ribosomal RNA [K01981]
- 114837704: 5S ribosomal RNA [K01981]
- 114837705: 5S ribosomal RNA [K01981]
- 114837706: 5S ribosomal RNA [K01981]
- 114837707: 5S ribosomal RNA [K01981]
- 114837708: 5S ribosomal RNA [K01981]
- 114837710: 5S ribosomal RNA [K01981]
- 114837711: 5S ribosomal RNA [K01981]
- 114837712: 5S ribosomal RNA [K01981]
- 114837713: 5S ribosomal RNA [K01981]
- 114837714: 5S ribosomal RNA [K01981]
- 114837715: 5S ribosomal RNA [K01981]
- 114837716: 5S ribosomal RNA [K01981]
- 114837717: 5S ribosomal RNA [K01981]
- 114837718: 5S ribosomal RNA [K01981]
- 114837719: 5S ribosomal RNA [K01981]
- 114837720: 5S ribosomal RNA [K01981]
- 114837721: 5S ribosomal RNA [K01981]
- 114837722: 5S ribosomal RNA [K01981]
- 114837723: 5S ribosomal RNA [K01981]
- 114837724: 5S ribosomal RNA [K01981]
- 114837725: 5S ribosomal RNA [K01981]
- 114837726: 5S ribosomal RNA [K01981]
- 114837727: 5S ribosomal RNA [K01981]
- 114837728: 5S ribosomal RNA [K01981]
- 114837729: 5S ribosomal RNA [K01981]
- 114837730: 5S ribosomal RNA [K01981]
- 114837731: 5S ribosomal RNA [K01981]
- 114837732: 5S ribosomal RNA [K01981]
- 114837733: 5S ribosomal RNA [K01981]
- 114837734: 5S ribosomal RNA [K01981]
- 114837735: 5S ribosomal RNA [K01981]
- 114837736: 5S ribosomal RNA [K01981]
- 114837737: 5S ribosomal RNA [K01981]
- 114837738: 5S ribosomal RNA [K01981]
- 114837739: 5S ribosomal RNA [K01981]
- 114837742: 5S ribosomal RNA [K01981]
- 114837743: 5S ribosomal RNA [K01981]
- 114837744: 5S ribosomal RNA [K01981]
- 114837745: 5S ribosomal RNA [K01981]
- 114837746: 5S ribosomal RNA [K01981]
- 114837747: 5S ribosomal RNA [K01981]
- 114837748: 5S ribosomal RNA [K01981]
- 114837749: 5S ribosomal RNA [K01981]
- 114837750: 5S ribosomal RNA [K01981]
- 114837751: 5S ribosomal RNA [K01981]
- 114837752: 5S ribosomal RNA [K01981]
- 114837753: 5S ribosomal RNA [K01981]
- 114837754: 5S ribosomal RNA [K01981]
- 114837755: 5S ribosomal RNA [K01981]
- 114837756: 5S ribosomal RNA [K01981]
- 114837757: 5S ribosomal RNA [K01981]
- 114837758: 5S ribosomal RNA [K01981]
- 114837759: 5S ribosomal RNA [K01981]
- 114837760: 5S ribosomal RNA [K01981]
- 114837761: 5S ribosomal RNA [K01981]
- 114837762: 5S ribosomal RNA [K01981]
- 114837763: 5S ribosomal RNA [K01981]
- 114837764: 5S ribosomal RNA [K01981]
- 114837765: 5S ribosomal RNA [K01981]
- 114837766: 5S ribosomal RNA [K01981]
- 114837767: 5S ribosomal RNA [K01981]
- 114837768: 5S ribosomal RNA [K01981]
- 114837769: 5S ribosomal RNA [K01981]
- 114837770: 5S ribosomal RNA [K01981]
- 114837771: 5S ribosomal RNA [K01981]
- 114837772: 5S ribosomal RNA [K01981]
- 114837773: 5S ribosomal RNA [K01981]
- 114837774: 5S ribosomal RNA [K01981]
- 114837775: 5S ribosomal RNA [K01981]
- 114837776: 5S ribosomal RNA [K01981]
- 114837777: 5S ribosomal RNA [K01981]
- 114837778: 5S ribosomal RNA [K01981]
- 114837779: 5S ribosomal RNA [K01981]
- 114837780: 5S ribosomal RNA [K01981]
- 114837781: 5S ribosomal RNA [K01981]
- 114837782: 5S ribosomal RNA [K01981]
- 114838282: 5S ribosomal RNA [K01981]
- 114838283: 5S ribosomal RNA [K01981]
- 114838284: 5S ribosomal RNA [K01981]
- 114838286: 5S ribosomal RNA [K01981]
- 114838297: 5S ribosomal RNA [K01981]
- 114838308: 5S ribosomal RNA [K01981]
- 114838319: 5S ribosomal RNA [K01981]
- 114838330: 5S ribosomal RNA [K01981]
- 114838341: 5S ribosomal RNA [K01981]
- 114838352: 5S ribosomal RNA [K01981]
- 114838363: 5S ribosomal RNA [K01981]
- 114838374: 5S ribosomal RNA [K01981]
- 114838379: 5S ribosomal RNA [K01981]
- 114838380: 5S ribosomal RNA [K01981]
- 114838381: 5S ribosomal RNA [K01981]
- 114838382: 5S ribosomal RNA [K01981]
- 114838383: 5S ribosomal RNA [K01981]
- 114838384: 5S ribosomal RNA [K01981]
- 114838385: 5S ribosomal RNA [K01981]
- 114838386: 5S ribosomal RNA [K01981]
- 114838387: 5S ribosomal RNA [K01981]
- 114838388: 5S ribosomal RNA [K01981]
- 114838389: 5S ribosomal RNA [K01981]
- 114838390: 5S ribosomal RNA [K01981]
- 114838391: 5S ribosomal RNA [K01981]
- 114838392: 5S ribosomal RNA [K01981]
- 114838393: 5S ribosomal RNA [K01981]
- 114838394: 5S ribosomal RNA [K01981]
- 114838395: 5S ribosomal RNA [K01981]
- 114838396: 5S ribosomal RNA [K01981]
- 114838397: 5S ribosomal RNA [K01981]
- 114838398: 5S ribosomal RNA [K01981]
- 114838399: 5S ribosomal RNA [K01981]
- 114838400: 5S ribosomal RNA [K01981]
- 114838401: 5S ribosomal RNA [K01981]
- 114838402: 5S ribosomal RNA [K01981]
- 114838403: 5S ribosomal RNA [K01981]
- 114838404: 5S ribosomal RNA [K01981]
- 114838405: 5S ribosomal RNA [K01981]
- 114838407: 5S ribosomal RNA [K01981]
- 114838408: 5S ribosomal RNA [K01981]
- 114838409: 5S ribosomal RNA [K01981]
- 114838410: 5S ribosomal RNA [K01981]
- 114838411: 5S ribosomal RNA [K01981]
- 114838412: 5S ribosomal RNA [K01981]
- 114838413: 5S ribosomal RNA [K01981]
- 114838414: 5S ribosomal RNA [K01981]
- 114838415: 5S ribosomal RNA [K01981]
- 114838416: 5S ribosomal RNA [K01981]
- 114838418: 5S ribosomal RNA [K01981]
- 114838419: 5S ribosomal RNA [K01981]
- 114838420: 5S ribosomal RNA [K01981]
- 114838829: 5S ribosomal RNA [K01981]
- 114838830: 5S ribosomal RNA [K01981]
- 114838831: 5S ribosomal RNA [K01981]
- 114838832: 5S ribosomal RNA [K01981]
- 114838833: 5S ribosomal RNA [K01981]
- 114838834: 5S ribosomal RNA [K01981]
- 114838835: 5S ribosomal RNA [K01981]
- 114838836: 5S ribosomal RNA [K01981]
- 114838837: 5S ribosomal RNA [K01981]
- 114838838: 5S ribosomal RNA [K01981]
- 114838839: 5S ribosomal RNA [K01981]
- 114838840: 5S ribosomal RNA [K01981]
- 114838841: 5S ribosomal RNA [K01981]
- 114838842: 5S ribosomal RNA [K01981]
- 114838843: 5S ribosomal RNA [K01981]
- 114838844: 5S ribosomal RNA [K01981]
- 114838845: 5S ribosomal RNA [K01981]
- 114838846: 5S ribosomal RNA [K01981]
- 114838847: 5S ribosomal RNA [K01981]
- 114838857: 5S ribosomal RNA [K01981]
- 114838862: 5S ribosomal RNA [K01981]
- 114838870: 5S ribosomal RNA [K01981]
- 114838879: 5S ribosomal RNA [K01981]
- 114838880: 5S ribosomal RNA [K01981]
- 114838881: 5S ribosomal RNA [K01981]
- 114838882: 5S ribosomal RNA [K01981]
- 114838883: 5S ribosomal RNA [K01981]
- 114838884: 5S ribosomal RNA [K01981]
- 114838885: 5S ribosomal RNA [K01981]
- 114838886: 5S ribosomal RNA [K01981]
- 114838887: 5S ribosomal RNA [K01981]
- 114838888: 5S ribosomal RNA [K01981]
- 114838889: 5S ribosomal RNA [K01981]
- 114838890: 5S ribosomal RNA [K01981]
- 114838891: 5S ribosomal RNA [K01981]
- 114838892: 5S ribosomal RNA [K01981]
- 114838893: 5S ribosomal RNA [K01981]
- 114838894: 5S ribosomal RNA [K01981]
- 114838895: 5S ribosomal RNA [K01981]
- 114838896: 5S ribosomal RNA [K01981]
- 114838897: 5S ribosomal RNA [K01981]
- 114838898: 5S ribosomal RNA [K01981]
- 114838899: 5S ribosomal RNA [K01981]
- 114838900: 5S ribosomal RNA [K01981]
- 114838901: 5S ribosomal RNA [K01981]
- 114838902: 5S ribosomal RNA [K01981]
- 114838903: 5S ribosomal RNA [K01981]
- 114838904: 5S ribosomal RNA [K01981]
- 114838905: 5S ribosomal RNA [K01981]
- 114838906: 5S ribosomal RNA [K01981]
- 114838907: 5S ribosomal RNA [K01981]
- 114838908: 5S ribosomal RNA [K01981]
- 114838909: 5S ribosomal RNA [K01981]
- 114838910: 5S ribosomal RNA [K01981]
- 114838911: 5S ribosomal RNA [K01981]
- 114838912: 5S ribosomal RNA [K01981]
- 114838913: 5S ribosomal RNA [K01981]
- 114838914: 5S ribosomal RNA [K01981]
- 114838915: 5S ribosomal RNA [K01981]
- 114838916: 5S ribosomal RNA [K01981]
- 114838917: 5S ribosomal RNA [K01981]
- 114838918: 5S ribosomal RNA [K01981]
- 114838919: 5S ribosomal RNA [K01981]
- 114838920: 5S ribosomal RNA [K01981]
- 114838921: 5S ribosomal RNA [K01981]
- 114838922: 5S ribosomal RNA [K01981]
- 114839134: 5S ribosomal RNA [K01981]
- 114839135: 5S ribosomal RNA [K01981]
- 114839136: 5S ribosomal RNA [K01981]
- 114839137: 5S ribosomal RNA [K01981]
- 114839138: 5S ribosomal RNA [K01981]
- 114839139: 5S ribosomal RNA [K01981]
- 114839140: 5S ribosomal RNA [K01981]
- 114839141: 5S ribosomal RNA [K01981]
- 114839142: 5S ribosomal RNA [K01981]
- 114839143: 5S ribosomal RNA [K01981]
- 114839144: 5S ribosomal RNA [K01981]
- 114839145: 5S ribosomal RNA [K01981]
- 114839146: 5S ribosomal RNA [K01981]
- 114839147: 5S ribosomal RNA [K01981]
- 114839148: 5S ribosomal RNA [K01981]
- 114839149: 5S ribosomal RNA [K01981]
- 114839150: 5S ribosomal RNA [K01981]
- 114839151: 5S ribosomal RNA [K01981]
- 114839152: 5S ribosomal RNA [K01981]
- 114839153: 5S ribosomal RNA [K01981]
- 114839154: 5S ribosomal RNA [K01981]
- 114839155: 5S ribosomal RNA [K01981]
- 114839156: 5S ribosomal RNA [K01981]
- 114839157: 5S ribosomal RNA [K01981]
- 114839158: 5S ribosomal RNA [K01981]
- 114839159: 5S ribosomal RNA [K01981]
- 114839167: 5S ribosomal RNA [K01981]
- 114839175: 5S ribosomal RNA [K01981]
- 114839666: 5S ribosomal RNA [K01981]
- 114839667: 5S ribosomal RNA [K01981]
- 114839668: 5S ribosomal RNA [K01981]
- 114839671: 5S ribosomal RNA [K01981]
- 114839682: 5S ribosomal RNA [K01981]
- 114839686: 5S ribosomal RNA [K01981]
- 114839687: 5S ribosomal RNA [K01981]
- 114839688: 5S ribosomal RNA [K01981]
- 114839689: 5S ribosomal RNA [K01981]
- 114839690: 5S ribosomal RNA [K01981]
- 114839691: 5S ribosomal RNA [K01981]
- 114839692: 5S ribosomal RNA [K01981]
- 114839693: 5S ribosomal RNA [K01981]
- 114839694: 5S ribosomal RNA [K01981]
- 114839695: 5S ribosomal RNA [K01981]
- 114839696: 5S ribosomal RNA [K01981]
- 114839697: 5S ribosomal RNA [K01981]
- 114839698: 5S ribosomal RNA [K01981]
- 114839699: 5S ribosomal RNA [K01981]
- 114839700: 5S ribosomal RNA [K01981]
- 114839701: 5S ribosomal RNA [K01981]
- 114839702: 5S ribosomal RNA [K01981]
- 114839703: 5S ribosomal RNA [K01981]
- 114839704: 5S ribosomal RNA [K01981]
- 114839705: 5S ribosomal RNA [K01981]
- 114839706: 5S ribosomal RNA [K01981]
- 114839707: 5S ribosomal RNA [K01981]
- 114839708: 5S ribosomal RNA [K01981]
- 114839709: 5S ribosomal RNA [K01981]
- 114839710: 5S ribosomal RNA [K01981]
- 114839711: 5S ribosomal RNA [K01981]
- 114839712: 5S ribosomal RNA [K01981]
- 114839713: 5S ribosomal RNA [K01981]
- 114839714: 5S ribosomal RNA [K01981]
- 114839715: 5S ribosomal RNA [K01981]
- 114839716: 5S ribosomal RNA [K01981]
- 114839717: 5S ribosomal RNA [K01981]
- 114839718: 5S ribosomal RNA [K01981]
- 114839719: 5S ribosomal RNA [K01981]
- 114839720: 5S ribosomal RNA [K01981]
- 114839721: 5S ribosomal RNA [K01981]
- 114839722: 5S ribosomal RNA [K01981]
- 114839723: 5S ribosomal RNA [K01981]
- 114839724: 5S ribosomal RNA [K01981]
- 114839725: 5S ribosomal RNA [K01981]
- 114839726: 5S ribosomal RNA [K01981]
- 114839727: 5S ribosomal RNA [K01981]
- 114839728: 5S ribosomal RNA [K01981]
- 114839729: 5S ribosomal RNA [K01981]
- 114839730: 5S ribosomal RNA [K01981]
- 114839731: 5S ribosomal RNA [K01981]
- 114839732: 5S ribosomal RNA [K01981]
- 114839997: 5S ribosomal RNA [K01981]
- 114839998: 5S ribosomal RNA [K01981]
- 114840001: 5S ribosomal RNA [K01981]
- 114840002: 5S ribosomal RNA [K01981]
- 114840003: 5S ribosomal RNA [K01981]
- 114840004: 5S ribosomal RNA [K01981]
- 114840005: 5S ribosomal RNA [K01981]
- 114840006: 5S ribosomal RNA [K01981]
- 114840012: 5S ribosomal RNA [K01981]
- 114840017: 5S ribosomal RNA [K01981]
- 114840018: 5S ribosomal RNA [K01981]
- 114840019: 5S ribosomal RNA [K01981]
- 114840020: 5S ribosomal RNA [K01981]
- 114840021: 5S ribosomal RNA [K01981]
- 114840022: 5S ribosomal RNA [K01981]
- 114840023: 5S ribosomal RNA [K01981]
- 114840024: 5S ribosomal RNA [K01981]
- 114840025: 5S ribosomal RNA [K01981]
- 114840026: 5S ribosomal RNA [K01981]
- 114840027: 5S ribosomal RNA [K01981]
- 114840028: 5S ribosomal RNA [K01981]
- 114840029: 5S ribosomal RNA [K01981]
- 114840031: 5S ribosomal RNA [K01981]
- 114840033: 5S ribosomal RNA [K01981]
- 114840034: 5S ribosomal RNA [K01981]
- 114840035: 5S ribosomal RNA [K01981]
- 114840036: 5S ribosomal RNA [K01981]
- 114840037: 5S ribosomal RNA [K01981]
- 114840038: 5S ribosomal RNA [K01981]
- 114840039: 5S ribosomal RNA [K01981]
- 114840044: 5S ribosomal RNA [K01981]
- 114840055: 5S ribosomal RNA [K01981]
- 114840066: 5S ribosomal RNA [K01981]
- 114840077: 5S ribosomal RNA [K01981]
- 114840088: 5S ribosomal RNA [K01981]
- 114840099: 5S ribosomal RNA [K01981]
- 114840110: 5S ribosomal RNA [K01981]
- 114840121: 5S ribosomal RNA [K01981]
- 114840132: 5S ribosomal RNA [K01981]
- 114840142: 5S ribosomal RNA [K01981]
- 114840143: 5S ribosomal RNA [K01981]
- 114840144: 5S ribosomal RNA [K01981]
- 114840145: 5S ribosomal RNA [K01981]
- 114840146: 5S ribosomal RNA [K01981]
- 114840147: 5S ribosomal RNA [K01981]
- 114840148: 5S ribosomal RNA [K01981]
- 114840149: 5S ribosomal RNA [K01981]
- 114840150: 5S ribosomal RNA [K01981]
- 114840151: 5S ribosomal RNA [K01981]
- 114840152: 5S ribosomal RNA [K01981]
- 114840153: 5S ribosomal RNA [K01981]
- 114840154: 5S ribosomal RNA [K01981]
- 114840155: 5S ribosomal RNA [K01981]
- 114840158: 5S ribosomal RNA [K01981]
- 114840161: 5S ribosomal RNA [K01981]
- 114840162: 5S ribosomal RNA [K01981]
- 114840517: 5S ribosomal RNA [K01981]
- 114840518: 5S ribosomal RNA [K01981]
- 114840523: 5S ribosomal RNA [K01981]
- 114840531: 5S ribosomal RNA [K01981]
- 114840542: 5S ribosomal RNA [K01981]
- 114840553: 5S ribosomal RNA [K01981]
- 114840564: 5S ribosomal RNA [K01981]
- 114840575: 5S ribosomal RNA [K01981]
- 114840586: 5S ribosomal RNA [K01981]
- 114840597: 5S ribosomal RNA [K01981]
- 114840608: 5S ribosomal RNA [K01981]
- 114840609: 5S ribosomal RNA [K01981]
- 114840610: 5S ribosomal RNA [K01981]
- 114840611: 5S ribosomal RNA [K01981]
- 114840612: 5S ribosomal RNA [K01981]
- 114840613: 5S ribosomal RNA [K01981]
- 114840614: 5S ribosomal RNA [K01981]
- 114840615: 5S ribosomal RNA [K01981]
- 114840616: 5S ribosomal RNA [K01981]
- 114840617: 5S ribosomal RNA [K01981]
- 114840618: 5S ribosomal RNA [K01981]
- 114840619: 5S ribosomal RNA [K01981]
- 114840620: 5S ribosomal RNA [K01981]
- 114840621: 5S ribosomal RNA [K01981]
- 114840622: 5S ribosomal RNA [K01981]
- 114840623: 5S ribosomal RNA [K01981]
- 114840624: 5S ribosomal RNA [K01981]
- 114840625: 5S ribosomal RNA [K01981]
- 114840626: 5S ribosomal RNA [K01981]
- 114840627: 5S ribosomal RNA [K01981]
- 114840628: 5S ribosomal RNA [K01981]
- 114840629: 5S ribosomal RNA [K01981]
- 114840630: 5S ribosomal RNA [K01981]
- 114840631: 5S ribosomal RNA [K01981]
- 114840632: 5S ribosomal RNA [K01981]
- 114840633: 5S ribosomal RNA [K01981]
- 114840634: 5S ribosomal RNA [K01981]
- 114840635: 5S ribosomal RNA [K01981]
- 114840636: 5S ribosomal RNA [K01981]
- 114840637: 5S ribosomal RNA [K01981]
- 114840638: 5S ribosomal RNA [K01981]
- 114840639: 5S ribosomal RNA [K01981]
- 114840640: 5S ribosomal RNA [K01981]
- 114840641: 5S ribosomal RNA [K01981]
- 114840642: 5S ribosomal RNA [K01981]
- 114840643: 5S ribosomal RNA [K01981]
- 114840644: 5S ribosomal RNA [K01981]
- 114840645: 5S ribosomal RNA [K01981]
- 114840646: 5S ribosomal RNA [K01981]
- 114840647: 5S ribosomal RNA [K01981]
- 114840648: 5S ribosomal RNA [K01981]
- 114840735: 5S ribosomal RNA [K01981]
- 114831077: 28S ribosomal RNA [K01982]
- 114831078: 28S ribosomal RNA [K01982]
- 114831079: 28S ribosomal RNA [K01982]
- 114831080: 28S ribosomal RNA [K01982]
- 114835909: 28S ribosomal RNA [K01982]
- 114835910: 28S ribosomal RNA [K01982]
- 114835911: 28S ribosomal RNA [K01982]
- 114835912: 28S ribosomal RNA [K01982]
- 114831072: 5.8S ribosomal RNA [K01986]
- 114831081: 5.8S ribosomal RNA [K01986]
- 114831082: 5.8S ribosomal RNA [K01986]
- 114831083: 5.8S ribosomal RNA [K01986]
- 114831084: 5.8S ribosomal RNA [K01986]
- 114835905: 5.8S ribosomal RNA [K01986]
- 114835913: 5.8S ribosomal RNA [K01986]
- 114835914: 5.8S ribosomal RNA [K01986]
- 114835915: 5.8S ribosomal RNA [K01986]
- mrpl1 (105030221): large subunit ribosomal protein L1 [K02863]
- mrpl10 (105007314): large subunit ribosomal protein L10 [K02864]
- 105016832: 60S ribosomal protein L10a [K02865]
- rpl10 (105013505): large subunit ribosomal protein L10e [K02866]
- mrpl11 (105029708): large subunit ribosomal protein L11 [K02867]
- rpl11 (105027915): large subunit ribosomal protein L11e [K02868]
- rpl12 (105021783): large subunit ribosomal protein L12e [K02870]
- mrpl13 (105016533): large subunit ribosomal protein L13 [K02871]
- rpl13a (105016060): large subunit ribosomal protein L13Ae [K02872]
- rpl13 (105030172): large subunit ribosomal protein L13e [K02873]
- mrpl14 (105028006): large subunit ribosomal protein L14 [K02874]
- rpl14 (105012414): large subunit ribosomal protein L14e [K02875]
- mrpl15 (105019396): large subunit ribosomal protein L15 [K02876]
- rpl15 (105012545): large subunit ribosomal protein L15e [K02877]
- mrpl16 (105020114): large subunit ribosomal protein L16 [K02878]
- mrpl17 (105024277): large subunit ribosomal protein L17 [K02879]
- rpl17 (105014717): large subunit ribosomal protein L17e [K02880]
- mrpl18 (105029966): large subunit ribosomal protein L18 [K02881]
- rpl18a (105026521): large subunit ribosomal protein L18Ae [K02882]
- rpl18 (105018991): large subunit ribosomal protein L18e [K02883]
- mrpl19 (105021691): large subunit ribosomal protein L19 [K02884]
- 105008443: 60S ribosomal protein L19 [K02885]
- mrpl2 (105017822): large subunit ribosomal protein L2 [K02886]
- mrpl20 (105017106): large subunit ribosomal protein L20 [K02887]
- mrpl21 (105017689): large subunit ribosomal protein L21 [K02888]
- rpl21 (105021955): large subunit ribosomal protein L21e [K02889]
- mrpl22 (105011140): large subunit ribosomal protein L22 [K02890]
- rpl22l1 (105022019): 60S ribosomal protein L22-like 1 [K02891]
- mrpl23 (105008177): large subunit ribosomal protein L23 [K02892]
- rpl23a (105006426): large subunit ribosomal protein L23Ae [K02893]
- rpl23 (105027613): large subunit ribosomal protein L23e [K02894]
- mrpl24 (105012664): large subunit ribosomal protein L24 [K02895]
- rsl24d1 (105016298): large subunit ribosomal protein L24e [K02896]
- rpl24 (105016557): large subunit ribosomal protein L24e [K02896]
- 105018348: large subunit ribosomal protein L24e [K02896]
- rpl26 (105024418): large subunit ribosomal protein L26e [K02898]
- mrpl27 (105007198): large subunit ribosomal protein L27 [K02899]
- rpl27a (105018636): large subunit ribosomal protein L27Ae [K02900]
- rpl27 (105012927): large subunit ribosomal protein L27e [K02901]
- mrpl28 (105012028): large subunit ribosomal protein L28 [K02902]
- rpl28 (105006174): large subunit ribosomal protein L28e [K02903]
- rpl29 (105028775): large subunit ribosomal protein L29e [K02905]
- mrpl3 (105012479): large subunit ribosomal protein L3 [K02906]
- mrpl30 (105016615): large subunit ribosomal protein L30 [K02907]
- rpl30 (105027713): large subunit ribosomal protein L30e [K02908]
- rpl31 (105016326): large subunit ribosomal protein L31e [K02910]
- 105022559: large subunit ribosomal protein L31e [K02910]
- mrpl32 (105016544): large subunit ribosomal protein L32 [K02911]
- rpl32 (105005646): 60S ribosomal protein L32 [K02912]
- mrpl33 (105023286): large subunit ribosomal protein L33 [K02913]
- mrpl34 (105024191): large subunit ribosomal protein L34 [K02914]
- rpl34 (105007627): large subunit ribosomal protein L34e [K02915]
- mrpl35 (105015583): large subunit ribosomal protein L35 [K02916]
- rpl35a (105029774): large subunit ribosomal protein L35Ae [K02917]
- rpl35 (105006808): large subunit ribosomal protein L35e [K02918]
- 105014154: large subunit ribosomal protein L35e [K02918]
- rpl36 (105031383): large subunit ribosomal protein L36e [K02920]
- rpl37a (105007833): large subunit ribosomal protein L37Ae [K02921]
- rpl39 (105025492): large subunit ribosomal protein L39e [K02924]
- rpl3 (105008943): large subunit ribosomal protein L3e [K02925]
- rpl3l (105013119): large subunit ribosomal protein L3e [K02925]
- mrpl4 (105021489): large subunit ribosomal protein L4 [K02926]
- 105024444: ubiquitin-large subunit ribosomal protein L40e [K02927]
- 105026211: ubiquitin-large subunit ribosomal protein L40e [K02927]
- rpl4 (105006977): large subunit ribosomal protein L4e [K02930]
- rpl5 (105011768): 60S ribosomal protein L5 [K02932]
- rpl5a (105024009): 60S ribosomal protein L5 [K02932]
- rpl6 (105014303): large subunit ribosomal protein L6e [K02934]
- mrpl12 (105029611): large subunit ribosomal protein L7/L12 [K02935]
- rpl7a (105015290): large subunit ribosomal protein L7Ae [K02936]
- rpl7 (105019650): large subunit ribosomal protein L7e [K02937]
- rpl8 (105021938): large subunit ribosomal protein L8e [K02938]
- mrpl9 (105012714): large subunit ribosomal protein L9 [K02939]
- rpl9 (105009161): large subunit ribosomal protein L9e [K02940]
- rplp0 (105017046): large subunit ribosomal protein LP0 [K02941]
- rplp1 (105012372): large subunit ribosomal protein LP1 [K02942]
- mrps10 (105030647): small subunit ribosomal protein S10 [K02946]
- rps10 (105029214): small subunit ribosomal protein S10e [K02947]
- mrps11 (105028846): small subunit ribosomal protein S11 [K02948]
- rps11 (105013212): small subunit ribosomal protein S11e [K02949]
- mrps12 (105028076): small subunit ribosomal protein S12 [K02950]
- rps12 (105018010): small subunit ribosomal protein S12e [K02951]
- rps13 (105018470): small subunit ribosomal protein S13e [K02953]
- rps13 (105022263): small subunit ribosomal protein S13e [K02953]
- mrps14 (105022685): small subunit ribosomal protein S14 [K02954]
- rps14 (105007205): small subunit ribosomal protein S14e [K02955]
- mrps15 (105027169): small subunit ribosomal protein S15 [K02956]
- rps15a (105012219): small subunit ribosomal protein S15Ae [K02957]
- rps15 (105024304): small subunit ribosomal protein S15e [K02958]
- mrps16 (105017251): small subunit ribosomal protein S16 [K02959]
- rps16 (105020305): small subunit ribosomal protein S16e [K02960]
- mrps17 (105028785): small subunit ribosomal protein S17 [K02961]
- 105013751: small subunit ribosomal protein S17e [K02962]
- zgc:114188 (105018396): small subunit ribosomal protein S17e [K02962]
- mrps18c (105014721): small subunit ribosomal protein S18 [K02963]
- mrps18a (105017631): small subunit ribosomal protein S18 [K02963]
- rps18 (105005648): small subunit ribosomal protein S18e [K02964]
- rps19 (105024293): small subunit ribosomal protein S19e [K02966]
- mrps2 (105015259): small subunit ribosomal protein S2 [K02967]
- rps20 (105028189): small subunit ribosomal protein S20e [K02969]
- mrps21 (105006913): small subunit ribosomal protein S21 [K02970]
- rps21 (105027951): small subunit ribosomal protein S21e [K02971]
- 105013954: 40S ribosomal protein S23 [K02973]
- rps24 (105021431): small subunit ribosomal protein S24e [K02974]
- rps26 (105013555): small subunit ribosomal protein S26e [K02976]
- rps27a (105010516): ubiquitin-40S ribosomal protein S27a [K02977]
- rps28 (105024281): small subunit ribosomal protein S28e [K02979]
- rps29 (105030575): small subunit ribosomal protein S29e [K02980]
- rps2 (105013117): small subunit ribosomal protein S2e [K02981]
- faub (105010934): small subunit ribosomal protein S30e [K02983]
- faua (105017549): small subunit ribosomal protein S30e [K02983]
- rps3a (105020924): small subunit ribosomal protein S3Ae [K02984]
- rps3 (105010844): 40S ribosomal protein S3 [K02985]
- rps4x (105028220): small subunit ribosomal protein S4e [K02987]
- mrps5 (105021440): small subunit ribosomal protein S5 [K02988]
- rs5 (105028024): small subunit ribosomal protein S5e [K02989]
- rps5 (105028025): small subunit ribosomal protein S5e [K02989]
- mrps6 (105014332): small subunit ribosomal protein S6 [K02990]
- rps6 (105030947): 40S ribosomal protein S6 [K02991]
- mrps7 (105013123): small subunit ribosomal protein S7 [K02992]
- rps7 (105024820): small subunit ribosomal protein S7e [K02993]
- rps8a (105006064): small subunit ribosomal protein S8e [K02995]
- mrps9 (105019820): small subunit ribosomal protein S9 [K02996]
- rps9 (105019004): small subunit ribosomal protein S9e [K02997]
- rack1 (105030329): receptor of activated protein C kinase 1 [K14753]
- mrpl58 (105023021): peptidyl-tRNA hydrolase ICT1 (large subunit ribosomal protein L58) [K15033; EC 3.1.1.29]
- mrps18b (105012395): small subunit ribosomal protein S18b, mitochondrial [K16174]
- aurkaip1 (105022385): aurora kinase A-interacting protein (small subunit ribosomal protein S38) [K16830]
- mrps22 (105018417): small subunit ribosomal protein S22 [K17401]
- mrps23 (105013702): small subunit ribosomal protein S23 [K17402]
- mrps24 (105007343): small subunit ribosomal protein S24 [K17403]
- mrps25 (105024945): small subunit ribosomal protein S25 [K17404]
- mrps26 (105015850): small subunit ribosomal protein S26 [K17405]
- mrps27 (105030702): small subunit ribosomal protein S27 [K17406]
- mrps28 (105027154): small subunit ribosomal protein S28 [K17407]
- 105024440: 28S ribosomal protein S29, mitochondrial isoform X1 [K17408]
- mrps30 (105014689): small subunit ribosomal protein S30 [K17409]
- mrps31 (105007736): small subunit ribosomal protein S31 [K17410]
- mrps33 (105006077): small subunit ribosomal protein S33 [K17411]
- mrps34 (105012831): small subunit ribosomal protein S34 [K17412]
- mrps35 (105009156): small subunit ribosomal protein S35 [K17413]
- kgd4 (105014282): small subunit ribosomal protein S36 [K17414]
- mrpl37 (105009641): large subunit ribosomal protein L37 [K17418]
- mrpl38 (105023032): large subunit ribosomal protein L38 [K17419]
- mrpl39 (105006180): large subunit ribosomal protein L39 [K17420]
- mrpl41 (105014400): large subunit ribosomal protein L41 [K17422]
- mrpl42 (105005932): large subunit ribosomal protein L42 [K17423]
- mrpl43 (105006778): large subunit ribosomal protein L43 [K17424]
- mrpl44 (105026895): large subunit ribosomal protein L44 [K17425; EC 3.1.26.-]
- mrpl46 (105028845): large subunit ribosomal protein L46 [K17427]
- mrpl47 (105011347): large subunit ribosomal protein L47 [K17428]
- mrpl48 (105006228): large subunit ribosomal protein L48 [K17429]
- mrpl49 (105010935): large subunit ribosomal protein L49 [K17430]
- mrpl51 (105019074): large subunit ribosomal protein L51 [K17432]
- mrpl52 (105020566): large subunit ribosomal protein L52 [K17433]
- mrpl53 (105012493): large subunit ribosomal protein L53 [K17434]
- mrpl54 (105011469): large subunit ribosomal protein L54 [K17435]
- mrpl55 (105011748): large subunit ribosomal protein L55 [K17436]
- ptcd3 (105026820): pentatricopeptide repeat domain-containing protein 3, mitochondrial [K17659]

Name of this pathway: Ribosome - Esox lucius (northern pike)
KEGG pathway els03010
